# Base excision repair - Microvirga terrae
KEGG pathway mtez03410
Organism: Microvirga terrae (Prokaryotes > Bacteria > Alphaproteobacteria > Microvirga)
Genes are placed on KEGG's reference pathway by orthology. The organism may not use every step.
Class: Genetic Information Processing > Replication and repair

Base excision repair (BER) is the predominant DNA damage repair pathway for the processing of small base lesions, derived from oxidation and alkylation damages. BER is normally defined as DNA repair initiated by lesion-specific DNA glycosylases and completed by either of the two sub-pathways: short-patch BER where only one nucleotide is replaced and long-patch BER where 2-13 nucleotides are replaced. Each sub-pathway of BER relies on the formation of protein complexes that assemble at the site of the DNA lesion and facilitate repair in a coordinated fashion. This process of complex formation appears to provide an increase in specificity and efficiency to the BER pathway, thereby facilitating the maintenance of genome integrity by preventing the accumulation of highly toxic repair intermediates.

## Genes
* HPT29_001005: Fe-S cluster assembly protein HesB [K10773; EC 3.2.2.-, 4.2.99.18]
* nth (HPT29_005245): endonuclease III [K10773; EC 3.2.2.-, 4.2.99.18]
* ung (HPT29_022125): uracil-DNA glycosylase [K03648; EC 3.2.2.27]
* mutY (HPT29_019215): A/G-specific adenine glycosylase [K03575; EC 3.2.2.31]
* HPT29_014805: DNA-3-methyladenine glycosylase [K03652; EC 3.2.2.21]
* mutM (HPT29_024730): bifunctional DNA-formamidopyrimidine glycosylase/DNA-(apurinic or apyrimidinic site) lyase [K10563; EC 3.2.2.23, 4.2.99.18]
* HPT29_022375: DNA-3-methyladenine glycosylase [K01247; EC 3.2.2.21]
* HPT29_018950: DNA-3-methyladenine glycosylase I [K01246; EC 3.2.2.20]
* HPT29_019160: uracil-DNA glycosylase [K21929; EC 3.2.2.27]
* HPT29_000460: UdgX family uracil-DNA binding protein [K21929; EC 3.2.2.27]
* HPT29_001245: exodeoxyribonuclease III [K01142; EC 3.1.11.2]
* xth (HPT29_009570): exodeoxyribonuclease III [K01142; EC 3.1.11.2]
* polA (HPT29_024355): DNA polymerase I [K02335; EC 2.7.7.7]
* recJ (HPT29_014240): single-stranded-DNA-specific exonuclease RecJ [K07462; EC 3.1.-.-]
* ligA (HPT29_007495): NAD-dependent DNA ligase LigA [K01972; EC 6.5.1.2]
